One subsystem of Xam_Biomass&Xanthan(completed_feb21)_model (davidoctaviobotero/Xpm_metabolic_model), a genome-scale metabolic model of Xanthomonas phaseoli pv. manihotis str. CIO151: 9 reactions and 14 genes.
The model file names no subsystems; reactions are grouped by the subsystem or pathway that their identifiers have in BiGG, VMH, KEGG or MetaCyc, so a group may be only a fragment of its pathway.

1. 2-Oxogluterate dehydrogenase, EC 1.2.1.52, 1.2.4.2, 1.8.1.4
   2-Oxoglutarate + CoA + NAD+ -> CO2 + NADH + Succinyl-CoA  (cytosol)
   Genes: 1185660.4.peg.1389 or 1185660.4.peg.1386 or (1185660.4.peg.1388 or 1185660.4.peg.1387)

2. Aconitase (half-reaction A, Citrate hydro-lyase), EC 4.2.1.3
   Citrate -> Cis-Aconitate + H2O  (cytosol)
   Genes: 1185660.4.peg.1925 and 1185660.4.peg.1925

3. Aconitase (half-reaction B, Isocitrate hydro-lyase), EC 4.2.1.3
   Cis-Aconitate + H2O -> Isocitrate  (cytosol)
   Genes: 1185660.4.peg.1925 and 1185660.4.peg.1925

4. Citrate synthase, EC 2.3.3.1, 2.3.3.16, 2.3.3.3
   Acetyl-CoA + H2O + Oxaloacetate -> Citrate + CoA + H+  (cytosol)
   Genes: 1185660.4.peg.3216 or 1185660.4.peg.3284

5. FRD, EC 1.3.5.1
   FAD + H+ + Succinate -> FADH2 + Fumarate  (cytosol)
   Genes: 1185660.4.peg.2332 or 1185660.4.peg.2331 or (1185660.4.peg.2330 and 1185660.4.peg.2328 and unknown gene)

6. Fumarate reductase
   Fumarate + Menaquinol 8 -> Menaquinone 8 + Succinate  (cytosol)
   Genes: 1185660.4.peg.2330 or (1185660.4.peg.2332 and unknown gene and 1185660.4.peg.2331 and unknown genes or (1185660.4.peg.2328 and 1185660.4.peg.2330)

7. Fumarate reductase, EC 1.3.99.1
   2-Demethylmenaquinol 8 + Fumarate -> 2-Demethylmenaquinone 8 + Succinate  (cytosol)
   Genes: 1185660.4.peg.2330 or unknown genes and 1185660.4.peg.2331 and 1185660.4.peg.2332 and unknown gene) or (1185660.4.peg.2330 and 1185660.4.peg.2328)

8. Fumarase, EC 4.2.1.2
   Fumarate + H2O -> L-Malate  (cytosol)
   Genes: 1185660.4.peg.1324 or 1185660.4.peg.1397

9. Malate dehydrogenase, EC 1.1.1.299, 1.1.1.37
   L-Malate + NAD+ -> H+ + NADH + Oxaloacetate  (cytosol)
   Genes: 1185660.4.peg.1036 or 1185660.4.peg.1036

Subsystem: Citric Acid Cycle